Organism: Dioscorea rotundata
Source: DrotundataCyc enzyme list, placed on PMN pathways by enzyme name (computationally predicted pathway/genome database)

Reactions in order:
1. glycerol [out] => glycerol [in] (location: inner membrane (sensu Gram-negative Bacteria))
   no enzyme is linked to this step in the database
2. glycerol + ATP => H+ + sn-glycerol 3-phosphate + ADP (EC 2.7.1.30)
   enzyme: glycerol kinase, encoded by DRNTG_02408
3. an electron-transfer quinone + sn-glycerol 3-phosphate [in] => an electron-transfer quinol + glycerone phosphate [in] (EC 1.1.5.3; location: inner membrane (sensu Gram-negative Bacteria))
   no enzyme is linked to this step in the database

Genes (1): DRNTG_02408

The pathway described above is: glycerol degradation I

Identifier: PWY-4261
Pathway class: Glycerol Degradation
Linked pathways: glycerone phosphate -> gluconeogenesis I -> Glycolysis
Evidence in the reference record: experimental

Summary (from the reference record of this pathway):
In higher plants, the primary seed storage reserve is triacylglycerol. During seed germination, triacylglycerol is broken down to fatty acids and glycerol. Fatty acids are converted to sucrose via glyoxylate cycle to support seedling growth. Radio tracer experiments have also demonstrated that glycerol can be converted to sucrose as well. The contribution of carbon stored as glycerol is relatively small, being estimated of 5% of the total carbon. Two possible routes of glycerol catabolism have been proposed. In the first pathway, glycerol is phosphorylated to glycerol-3-phosphate by glycerol kinase, and then converted to dihydroxyacetone phosphate by glycerol-3-phosphate dehydrogenase. In the second pathway, glycerol is coverted to dihydroxyacetone by NAD-dependent glycerol dehydrogenase, and then phosphorylated to dihydroxyacetone phosphate by dihydroxyacetone kinase. The assertion of the first pathway, not the second pathway, in plants is supported by the following evidence: glycerol kinase and glycerol-3-phosphate dehydrogenase activities are detected in germinating seeds, whereas NAD-dependent glycerol dehydrogenase activity is not; the highest expression of the glycerol kinase and the FAD-dependent glycerol-3-phosphate dehydrogenase genes are detected during seed germination; the glycerol kinase mutant, gli1, of Arabidopsis is disrupted in glycerol catabolism and accumulates glycerol. It is worth noting that, in addition to the mitochondrial FAD-dependent glycerol-3-phosphate dehydrogenase, plants also have cytosolic and plastidial NAD-dependent glycerol-3-phosphate dehydrogenase that can convert glycerol-3-phosphate to dihydroxyacetone phosphate. But the NAD-dependent glycerol-3-phosphate dehydrogenase is unlikely to be involved in glycerol degradation since the equilibrium constant favors the synthesis of glycerol-3-phosphate. The product of glycerol degradation, dihydroxyacetone phosphate, can be converted to sugars via gluconeogenesis.
